A KEGG organism pathway
Organism: Nocardia huaxiensis (Prokaryotes > Bacteria > Actinomycetota > Nocardia)
Projected from a reference pathway through KEGG orthologs, so not all of it need apply to this organism.

Reactions
  Obtusifoliol => 4alpha-Methyl-5alpha-ergosta-8,14,24(28)-trien-3beta-ol. Obtusifoliol + 3 [Reduced NADPH---hemoprotein reductase] + 3 Oxygen <=> 4alpha-Methyl-5alpha-ergosta-8,14,24(28)-trien-3beta-ol + Formate + 3 [Oxidized NADPH---hemoprotein reductase] + 4 H2O (R05731, EC 1.14.14.154). Catalysed by sterol 14alpha-demethylase: H0264_02880.
  Lanosterol => 4,4-Dimethyl-5alpha-cholesta-8,14,24-trien-3beta-ol. Lanosterol + 3 [Reduced NADPH---hemoprotein reductase] + 3 Oxygen <=> 4,4-Dimethyl-5alpha-cholesta-8,14,24-trien-3beta-ol + Formate + 3 [Oxidized NADPH---hemoprotein reductase] + 4 H2O (R05640, EC 1.14.14.154). Catalysed by sterol 14alpha-demethylase: H0264_02880.
  Lanosterol => 4,4-Dimethyl-5alpha-cholesta-8,14,24-trien-3beta-ol. Lanosterol + 6 Reduced ferredoxin + 6 H+ + 3 Oxygen <=> 4,4-Dimethyl-5alpha-cholesta-8,14,24-trien-3beta-ol + Formate + 6 Oxidized ferredoxin + 4 H2O (R12323, EC 1.14.15.36). Catalysed by sterol 14alpha-demethylase: H0264_02880.

This pathway is Steroid biosynthesis - Nocardia huaxiensis.
KEGG pathway nhu00100
Class: Metabolism > Lipid metabolism
